# RNA processing > pre-mRNA splicing > spliceosome assembly and disassembly > RNA helicase activities > RNA helicase (Prp5)

Organism: Triticum dicoccoides
Source: MapMan bin assignment (PLAZA 5.0)

Genes assigned to this bin (3):
- TRIDC7AG041590
- LOC119338092 (DEAD-box ATP-dependent RNA helicase 42-like)
- TRIDC2BG022010

Identifier: 16.2.7.1.2
Parent bin: RNA processing > pre-mRNA splicing > spliceosome assembly and disassembly > RNA helicase activities
